L-methionine biosynthesis via de novo pathway in Dechloromonas denitrificans

Class: Amino-acid biosynthesis. Proteins placed by automatic annotation (unreviewed entries).

Sub-pathway: L-homoserine from L-aspartate
Step 1 of 3: aspartate kinase (EC 2.7.2.4). Genes: AT959_01265 (A0A133XN35)
  L-aspartate + ATP = 4-phospho-L-aspartate + ADP [RHEA:23776]
Step 2 of 3: aspartate-semialdehyde dehydrogenase (EC 1.2.1.11). Genes: asd (AT959_12985, A0A133XH46)
  L-aspartate 4-semialdehyde + phosphate + NADP(+) = 4-phospho-L-aspartate + NADPH + H(+) [RHEA:24284]

Sub-pathway: O-succinyl-L-homoserine from L-homoserine
Step 1 of 1: homoserine O-succinyltransferase (EC 2.3.1.46). Genes: metX (AT959_07530, A0A133XKM6)
  L-homoserine + succinyl-CoA = O-succinyl-L-homoserine + CoA [RHEA:22008]

Sub-pathway: L-homocysteine from O-succinyl-L-homoserine
Step 1 of 1. Genes: metZ (AT959_12925, A0A133XH41)
  O-succinyl-L-homoserine + hydrogen sulfide = L-homocysteine + succinate [RHEA:27826]

Sub-pathway: L-methionine from L-homocysteine (MetH route)
Step 1 of 1: methionine synthase (EC 2.1.1.13). Genes: AT959_15645 (A0A133XG56)
  (6S)-5-methyl-5,6,7,8-tetrahydrofolate + L-homocysteine = (6S)-5,6,7,8-tetrahydrofolate + L-methionine [RHEA:11172]

Not placed at a step:
Other members. Genes: AT959_15475 (A0A133XEJ8)
